# Protein homeostasis > ubiquitin-proteasome system > ubiquitin-fold protein conjugation > Cullin-based ubiquitylation complexes > CUL4-DDB1 E3 ubiquitin ligase complexes > COP10-DET1 module > regulator component DET1

Organism: Carica papaya
Source: MapMan bin assignment (PLAZA 5.0)

Genes assigned to this bin (1):
- Cpa.g.sc21.223

Identifier: 19.2.2.8.3.3.2
Parent bin: Protein homeostasis > ubiquitin-proteasome system > ubiquitin-fold protein conjugation > Cullin-based ubiquitylation complexes > CUL4-DDB1 E3 ubiquitin ligase complexes > COP10-DET1 module
